Organism: Asparagus officinalis
Source: MapMan bin assignment (PLAZA 5.0)

Genes assigned to this bin (1):
- evm.TU.AsparagusV1_06.1847.V1.1

MapMan bin: Protein modification > targeting peptide maturation > mitochondrion > targeting peptid degrading peptidase (PreP)
Identifier: 18.11.2.6
Parent bin: Protein modification > targeting peptide maturation > mitochondrion
